L-lysine biosynthesis via DAP pathway in Hwanghaeella grinnelliae

Class: Amino-acid biosynthesis. Proteins placed by automatic annotation (unreviewed entries).

Sub-pathway: (S)-tetrahydrodipicolinate from L-aspartate
Step 1 of 4: aspartate kinase (EC 2.7.2.4). Genes: EOI86_11390 (A0A437QMU6)
  L-aspartate + ATP = 4-phospho-L-aspartate + ADP [RHEA:23776]
Step 2 of 4: aspartate-semialdehyde dehydrogenase (EC 1.2.1.11). Genes: asd (EOI86_01255, A0A3S2VQK3)
  L-aspartate 4-semialdehyde + phosphate + NADP(+) = 4-phospho-L-aspartate + NADPH + H(+) [RHEA:24284]
Step 3 of 4: 4-hydroxy-tetrahydrodipicolinate synthase (EC 4.3.3.7). Genes: dapA (EOI86_03360, A0A3S2W6E0), dapA (EOI86_18560, A0A437QL83)
  L-aspartate 4-semialdehyde + pyruvate = (2S,4S)-4-hydroxy-2,3,4,5-tetrahydrodipicolinate + H2O + H(+) [RHEA:34171]
Step 4 of 4: 4-hydroxy-tetrahydrodipicolinate reductase (EC 1.17.1.8). Genes: dapB (EOI86_13305, A0A437QQX6)
  (S)-2,3,4,5-tetrahydrodipicolinate + NAD(+) + H2O = (2S,4S)-4-hydroxy-2,3,4,5-tetrahydrodipicolinate + NADH + H(+) [RHEA:35323]
  (S)-2,3,4,5-tetrahydrodipicolinate + NADP(+) + H2O = (2S,4S)-4-hydroxy-2,3,4,5-tetrahydrodipicolinate + NADPH + H(+) [RHEA:35331]

Sub-pathway: LL-2,6-diaminopimelate from (S)-tetrahydrodipicolinate (succinylase route)
Step 1 of 3: 2,3,4,5-tetrahydropyridine-2,6-dicarboxylate N-succinyltransferase (EC 2.3.1.117). Genes: dapD (EOI86_15570, A0A3S2Z7Q6)
  (S)-2,3,4,5-tetrahydrodipicolinate + succinyl-CoA + H2O = (S)-2-succinylamino-6-oxoheptanedioate + CoA [RHEA:17325]
Step 3 of 3: succinyl-diaminopimelate desuccinylase (EC 3.5.1.18). Genes: dapE (EOI86_15575, A0A3S2VQA2)
  N-succinyl-(2S,6S)-2,6-diaminopimelate + H2O = (2S,6S)-2,6-diaminopimelate + succinate [RHEA:22608]

Sub-pathway: DL-2,6-diaminopimelate from LL-2,6-diaminopimelate
Step 1 of 1: diaminopimelate epimerase (EC 5.1.1.7). Genes: dapF (EOI86_01375, A0A3S3UQ74)
  (2S,6S)-2,6-diaminopimelate = meso-2,6-diaminopimelate [RHEA:15393]

Sub-pathway: L-lysine from DL-2,6-diaminopimelate
Step 1 of 1: diaminopimelate decarboxylase (EC 4.1.1.20). Genes: lysA (EOI86_15665, A0A3S2Z7R7)
  meso-2,6-diaminopimelate + H(+) = L-lysine + CO2 [RHEA:15101]
